A KEGG organism pathway
Organism: Mycolicibacterium grossiae (Prokaryotes > Bacteria > Actinomycetota > Mycolicibacterium)
The steps and any description are KEGG's general ones. This genome's genes are matched to them by orthology.

Reactions:
  Propanoyl-CoA <=> Propenoyl-CoA. Propanoyl-CoA + Oxygen <=> Propenoyl-CoA + Hydrogen peroxide (R12356, EC 1.3.3.6). Catalysed by acyl-CoA oxidase: FZ046_22955.
  Propenoyl-CoA <=> 3-Hydroxypropionyl-CoA. 3-Hydroxypropionyl-CoA <=> Propenoyl-CoA + H2O (R03045, EC 4.2.1.17). Catalysed by enoyl-CoA hydratase: FZ046_15515, FZ046_18455, FZ046_23880, FZ046_26590; 3-hydroxyacyl-CoA dehydrogenase / enoyl-CoA hydratase / 3-hydroxybutyryl-CoA epimerase: FZ046_01740.
  3-Oxopropanoate => Acetyl-CoA. 3-Oxopropanoate + CoA + NAD+ <=> Acetyl-CoA + CO2 + NADH + H+ (R00705, EC 1.2.1.18, 1.2.1.27). Catalysed by malonate-semialdehyde dehydrogenase (acetylating) / methylmalonate-semialdehyde dehydrogenase: FZ046_11610, FZ046_17590.
  3-Oxopropanoate => Acetyl-CoA. 3-Oxopropanoate + CoA + NADP+ <=> Acetyl-CoA + CO2 + NADPH + H+ (R00706, EC 1.2.1.18). Catalysed by malonate-semialdehyde dehydrogenase (acetylating) / methylmalonate-semialdehyde dehydrogenase: FZ046_11610, FZ046_17590.
  beta-Alanine <=> 3-Oxopropanoate. beta-Alanine + 2-Oxoglutarate <=> 3-Oxopropanoate + L-Glutamate (R00908, EC 2.6.1.19, 2.6.1.55). Catalysed by 4-aminobutyrate aminotransferase / (S)-3-amino-2-methylpropionate transaminase / 5-aminovalerate transaminase: gabT (FZ046_17770); taurine---2-oxoglutarate transaminase: FZ046_17585.
  beta-Alanine => Pantothenate. ATP + (R)-Pantoate + beta-Alanine <=> AMP + Diphosphate + Pantothenate (R02473, EC 6.3.2.1). Catalysed by pantoate--beta-alanine ligase: FZ046_03160.
  L-Aspartate => beta-Alanine. L-Aspartate <=> beta-Alanine + CO2 (R00489, EC 4.1.1.11, 4.1.1.15). Catalysed by aspartate 1-decarboxylase: FZ046_03155; glutamate decarboxylase: FZ046_11850.
  3-Aminopropanal => beta-Alanine. 3-Aminopropanal + NAD+ + H2O <=> beta-Alanine + NADH + H+ (R00904, EC 1.2.1.3). Catalysed by aldehyde dehydrogenase (NAD+): FZ046_02225, FZ046_05590, FZ046_07960, FZ046_10785, FZ046_12870, FZ046_24185.
  4-Aminobutyraldehyde => 4-Aminobutanoate. 4-Aminobutyraldehyde + NAD+ + H2O <=> 4-Aminobutanoate + NADH + H+ (R02549, EC 1.2.1.19, 1.2.1.3). Catalysed by aldehyde dehydrogenase (NAD+): FZ046_02225, FZ046_05590, FZ046_07960, FZ046_10785, FZ046_12870, FZ046_24185; aminobutyraldehyde dehydrogenase: FZ046_24400.
  1,3-Diaminopropane => 3-Aminopropanal. 1,3-Diaminopropane + Oxygen + H2O <=> 3-Aminopropanal + Ammonia + Hydrogen peroxide (R03139, EC 1.4.3.21). Catalysed by primary-amine oxidase: FZ046_16305.

Compounds on the reference map, across all species:
Acetyl-CoA; L-Aspartate; Malonyl-CoA; beta-Alanine; Propanoyl-CoA; Uracil; L-Histidine; 3-Oxopropanoate; Spermidine; 4-Aminobutanoate; Malonate; Carnosine; 5,6-Dihydrouracil; 4-Aminobutyraldehyde; Spermine; Propynoate; Pantothenate; Propenoyl-CoA; 1,3-Diaminopropane; 3-Hydroxypropanoate; N-Acetyl-beta-alanine; beta-Alanyl-N(pi)-methyl-L-histidine; beta-Alanyl-CoA; 3-Ureidopropionate; D-4'-Phosphopantothenate; Quinolinate; beta-Alanyl-L-arginine; beta-Alanyl-L-lysine; 3-Aminopropanal; 3-Hydroxypropionyl-CoA; beta-Nitropropanoate; 3-Aminopropiononitrile

This pathway is beta-Alanine metabolism - Mycolicibacterium grossiae.
KEGG pathway mgro00410
Class: Metabolism > Metabolism of other amino acids

Related pathways:
  Fatty acid biosynthesis; Pyrimidine metabolism; Alanine, aspartate and glutamate metabolism; Arginine and proline metabolism; Cyanoamino acid metabolism; Propanoate metabolism; Pantothenate and CoA biosynthesis
